Organism: Olea europaea
Source: MapMan bin assignment (PLAZA 5.0)

Methylated binding component SUVH1/3 (5):
Oeu023010.1 Oeu044229.1 Oeu021017.2 Oeu057813.1 Oeu009513.1

Chaperone component DNAJ1/2 (5):
Oeu014191.1, Oeu027057.1, Oeu027059.2, Oeu043020.1, Oeu061174.2

MapMan bin: Chromatin organisation > DNA methylation > RNA-directed DNA methylation (RdDM) pathway > downstream SUVH-DNAJ methylation reader complex
Identifier: 12.5.1.16
Parent bin: Chromatin organisation > DNA methylation > RNA-directed DNA methylation (RdDM) pathway
Child terms with annotated genes: Chromatin organisation > DNA methylation > RNA-directed DNA methylation (RdDM) pathway > downstream SUVH-DNAJ methylation reader complex > methylated DNA binding component SUVH1/3 (5); Chromatin organisation > DNA methylation > RNA-directed DNA methylation (RdDM) pathway > downstream SUVH-DNAJ methylation reader complex > chaperone component DNAJ1/2 (5)
